# Glyoxylate and dicarboxylate metabolism - Corynebacterium imitans
KEGG pathway cii00630
Organism: Corynebacterium imitans (Prokaryotes > Bacteria > Actinomycetota > Corynebacterium)
The steps and any description are KEGG's general ones. This genome's genes are matched to them by orthology.
Class: Metabolism > Carbohydrate metabolism

Glyoxylate cycle (module M00012, partly present):
(1) Acetyl-CoA + Oxaloacetate <=> Citrate. Citrate + CoA <=> Acetyl-CoA + H2O + Oxaloacetate (R00351, EC 2.3.3.1, 2.3.3.5). Catalysed by citrate synthase: CIMIT_03310; 2-methylcitrate synthase: CIMIT_02540.
(2) Citrate <=> cis-Aconitate. Citrate <=> cis-Aconitate + H2O (R01325, EC 4.2.1.3). Catalysed by aconitate hydratase A / 2-methylisocitrate dehydratase: acnA (CIMIT_06530).
(3) cis-Aconitate <=> Isocitrate. Isocitrate <=> cis-Aconitate + H2O (R01900, EC 4.2.1.3). Catalysed by aconitate hydratase A / 2-methylisocitrate dehydratase: acnA.
(4) Isocitrate => Glyoxylate. Reaction R00479. No gene is listed for this step.
(5) Acetyl-CoA + Glyoxylate => (S)-Malate. Reaction R00472 or R00473 then R10612. No gene is listed for this step.
(6) (S)-Malate <=> Oxaloacetate. (S)-Malate + NAD+ <=> Oxaloacetate + NADH + H+ (R00342, EC 1.1.1.37). Catalysed by malate dehydrogenase: CIMIT_09325.

Further reactions:
- Acetyl-CoA => Acetoacetyl-CoA. 2 Acetyl-CoA <=> CoA + Acetoacetyl-CoA (R00238, EC 2.3.1.9). Catalysed by acetyl-CoA C-acetyltransferase: CIMIT_11080.
- Propanoyl-CoA => (S)-Methylmalonyl-CoA. ATP + Propanoyl-CoA + HCO3- <=> ADP + Orthophosphate + (S)-Methylmalonyl-CoA (R01859, EC 6.4.1.3). Catalysed by acetyl-CoA/propionyl-CoA/long-chain acyl-CoA carboxylase, biotin carboxylase, biotin carboxyl carrier protein: CIMIT_02570; propionyl-CoA/long-chain acyl-CoA carboxylase carboxyl transferase subunit: CIMIT_02610, CIMIT_02660; acyl-CoA carboxylase epsilon subunit: CIMIT_02605.
- 2-Phosphoglycolate => Glycolate. 2-Phosphoglycolate + H2O <=> Glycolate + Orthophosphate (R01334, EC 3.1.3.18). Catalysed by phosphoglycolate phosphatase: CIMIT_08560.
- Hydrogen peroxide => Oxygen. 2 Hydrogen peroxide <=> Oxygen + 2 H2O (R00009, EC 1.11.1.6). Catalysed by catalase: CIMIT_00835.
- Glycine => L-Serine. 5,10-Methylenetetrahydrofolate + Glycine + H2O <=> Tetrahydrofolate + L-Serine (R00945, EC 2.1.2.1). Catalysed by glycine hydroxymethyltransferase: CIMIT_03985.
- Glycine => Ammonia. Glycine + Tetrahydrofolate + NAD+ <=> 5,10-Methylenetetrahydrofolate + Ammonia + CO2 + NADH + H+ (R01221, EC 1.4.1.27). Catalysed by glycine cleavage system P protein (glycine dehydrogenase): CIMIT_08375; dihydrolipoyl dehydrogenase: CIMIT_01195; glycine cleavage system T protein (aminomethyltransferase): CIMIT_08380; glycine cleavage system H protein: CIMIT_08385.
- Formate <=> CO2. Formate + NAD+ <=> H+ + CO2 + NADH (R00519, EC 1.17.1.9). Catalysed by formate dehydrogenase major subunit: CIMIT_04375; formate dehydrogenase iron-sulfur subunit: CIMIT_04385.
- 2-Oxoglutarate + Glyoxylate => 2-Hydroxy-3-oxoadipate. 2-Hydroxy-3-oxoadipate + CO2 <=> 2-Oxoglutarate + Glyoxylate (R00474, EC 2.2.1.5). Catalysed by multifunctional 2-oxoglutarate metabolism enzyme: kgd (CIMIT_04625).
- Glycolaldehyde <=> Glycolate. Glycolaldehyde + NAD+ + H2O <=> Glycolate + NADH + H+ (R01333, EC 1.2.1.21). Catalysed by lactaldehyde dehydrogenase / glycolaldehyde dehydrogenase: CIMIT_11880.
- L-Glutamate => L-Glutamine. ATP + L-Glutamate + Ammonia <=> ADP + Orthophosphate + L-Glutamine (R00253, EC 6.3.1.2). Catalysed by glutamine synthetase: CIMIT_08415, CIMIT_08520.
- D-Glycerate => 2-Phospho-D-glycerate. D-Glycerate + ATP <=> 2-Phospho-D-glycerate + ADP (R08572, EC 2.7.1.165). Catalysed by glycerate 2-kinase: CIMIT_07865.
- N-Formylderivatives => Formate. Formamide + H2O <=> Formate + Ammonia (R00524, EC 3.5.1.49). Catalysed by formamidase: CIMIT_09000.

Compounds on the reference map, across all species:
Oxygen; CO2; Ammonia; Pyruvate; Acetyl-CoA; L-Glutamate; 2-Oxoglutarate; Hydrogen peroxide; Acetate; Oxaloacetate; Glycine; Succinate; Glyoxylate; L-Aspartate; Formate; L-Glutamine; L-Serine; Succinyl-CoA; Propanoyl-CoA; Glycerone phosphate; Butanoyl-CoA; (S)-Malate; Citrate; Glycolate; Hydroxypyruvate; 3-Phospho-D-glycerate; Oxalate; D-Glycerate; Glycolaldehyde; Isocitrate; Oxalyl-CoA; Acetoacetyl-CoA; cis-Aconitate; meso-Tartaric acid; 2-Phospho-D-glycerate; (S)-Methylmalonyl-CoA; Formyl-CoA; Crotonoyl-CoA; Pentanoyl-CoA; (R,R)-Tartaric acid; Dihydroxyfumarate; 2-Phosphoglycolate; 4-Hydroxy-2-oxoglutarate; 2-Hydroxy-3-oxopropanoate; D-Ribulose 1,5-bisphosphate; (R)-Methylmalonyl-CoA; Ethylene glycol; Mesaconate; 3-Ethylmalate; 3-Oxalomalate; 3-Propylmalate; Formyl phosphate; 2-Hydroxy-3-oxoadipate; 2-Hydroxy-3-oxosuccinate; trans-2,3-Epoxysuccinate; (R)-3-Hydroxybutanoyl-CoA; L-threo-3-Methylaspartate; L-Malyl-CoA; Iminoaspartate; L-erythro-3-Methylmalyl-CoA; 2-Methylfumaryl-CoA; N-Formylderivatives; (2S)-Ethylmalonyl-CoA; (2S)-Methylsuccinyl-CoA; D-erythro-3-Hydroxyaspartate; (2R)-Ethylmalonyl-CoA; D-Ribulose 1-phosphate

Modules complete in this genome:
- Glycine cleavage system (M00621)

Related pathways:
- Glycolysis / Gluconeogenesis; Citrate cycle (TCA cycle); Pentose phosphate pathway; Ascorbate and aldarate metabolism; Fatty acid degradation; Purine metabolism; Alanine, aspartate and glutamate metabolism; Glycine, serine and threonine metabolism; Cysteine and methionine metabolism; Pyruvate metabolism; Carbon fixation by Calvin cycle; Vitamin B6 metabolism; Nitrogen metabolism
